Cell wall organisation > hemicellulose > arabinogalactan > modification > beta-1,3-galactosidase (GH43)
Ceratophyllum demersum, MapMan bin assignment (PLAZA 5.0)

Identifier: 21.2.5.2.1
Parent bin: Cell wall organisation > hemicellulose > arabinogalactan > modification

Genes assigned to this bin (3):
- CDE06G2486
- CDE07G0805
- CDE04G3602
